Organism: Fragaria vesca subsp. Vesca
Source: Fvesca_vescaCyc enzyme list, placed on PMN pathways by enzyme name (computationally predicted pathway/genome database)

Reactions in order:
1. 2 H2O + UTP => 2 H+ + 2 phosphate + UMP (EC 3.6.1.5)
   no enzyme is linked to this step in the database
   follows step 5
2. UDP + H2O => phosphate + UMP + H+ (EC 3.6.1.6)
   no enzyme is linked to this step in the database
   follows step 3
3. ATP + UMP => ADP + UDP (EC 2.7.4.22, 2.7.4.14)
   enzyme: UMP kinase, encoded by FvH4_7g27880, FvH4_6g07810, FvH4_1g24030, FvH4_6g17490
   follows step 1
4. H2O + UTP => H+ + phosphate + UDP (EC 3.6.1.15)
   no enzyme is linked to this step in the database
   follows step 5
5. ATP + UDP => ADP + UTP (EC 2.7.4.6)
   no enzyme is linked to this step in the database
   follows step 3
6. ATP + UTP + L-glutamine + H2O => 2 H+ + ADP + phosphate + CTP + L-glutamate (EC 6.3.4.2)
   enzyme: CTP synthetase, encoded by FvH4_7g16732, FvH4_3g13530, FvH4_3g13560, FvH4_3g28912, FvH4_5g39590, FvH4_6g21841, FvH4_2g03371
7. H2O + CTP => H+ + phosphate + CDP (EC 3.6.1.15)
   no enzyme is linked to this step in the database
8. ADP + CTP => ATP + CDP (EC 2.7.4.6)
   no enzyme is linked to this step in the database
   follows step 6
9. CDP + H2O => phosphate + CMP + H+ (EC 3.6.1.6)
   no enzyme is linked to this step in the database
   follows step 7, 11
10. 2 H2O + CTP => 2 H+ + 2 phosphate + CMP (EC 3.6.1.5)
   no enzyme is linked to this step in the database
   follows step 6
11. ATP + CMP <=> ADP + CDP (EC 2.7.4.14, 2.7.4.25)
   enzyme: CMP kinase, encoded by FvH4_7g27880, FvH4_6g07810
   follows step 9

Genes (11): FvH4_7g27880, FvH4_6g07810, FvH4_1g24030, FvH4_6g17490, FvH4_7g16732, FvH4_3g13530, FvH4_3g13560, FvH4_3g28912, FvH4_5g39590, FvH4_6g21841, FvH4_2g03371

This is the pathway pyrimidine ribonucleotides interconversion

Identifier: PWY-5687
Synonyms: pyrimidine biosynthesis
Pathway class: Pyrimidine Nucleotide Biosynthesis
Linked pathways: UMP -> UMP biosynthesis I

Summary (from the reference record of this pathway):
General Background Pyrimidine and purine nucleotides represent fundamental compounds central to both primary metabolism and many aspects of secondary plant metabolism. Involved in many cellular processes, pyrimidines are considered of vital importance for growth, development and reproduction [PMID 16669783, 9576794]. The de novo biosynthesis of pyrimidine ribonucleotides gives rise to uridine-5'-phosphate (UMP) from which all other pyrimidines within the cell are derived. Further phosphotransfer and nucleotide modification reactions (illustrated in this pathway) convert the monophosphate to diphosphate and triphosphate nucleotides. UDP is of special importance as it serves as a glycosyl carrier in a plethora of reactions involved in many primary and secondary metabolism pathways. About This Pathway The pyrimidine nucleotide metabolism enclosing phosphotransfer and nucleotide modification routes appears to connect to a network of interacting metabolic pathways involved in growth and development which is not well understood [PMID 15561724]. The first enzyme of the pathway, uridylate kinase, catalyzes the phosphorylation of UMP to form UDP. The enzyme from plants catalyzes both the formation of UDP and CDP from their corresponding monophosphates, and was thus named UMP/CMP kinase [PMID 15604701]. The conserved glycine-rich sequence GGPG(S/A)GK, a hallmark for all eukaryotic monophosphokinases [PMID 17143579], has been found of significant importance for ATP binding and enzyme catalysis [PMID 1303803]. The next enzyme in the pathway, nucleoside diphosphate kinase (NDK), catalyzes a reaction in which the terminal phosphate of a nucleoside-triphosphate is transferred to a nucleoside-diphosphate - in this case, the transfer of a phosphate from ATP to UDP, forming UTP. The enzyme has a broad substrate specificity, and is involved in the biosynthesis of several nucleoside-triphosphates, including formation of CTP from CDP. In Arabidopsis thaliana the enzyme is encoded by a small gene family and has been demonstrated to mediate polar auxin transport in plants [PMID 15927941] and interact with other proteins conferring stress tolerance [PMID 12506203]. Interconversion between thymidine and cytidine nucleosides is made possible by the glutamine (or ammonia)-dependnet enzyme CTP synthetase.
